Oxidative Phosphorylation in Wohlfahrtiimonas chitiniclastica BM Y
Subsystem of EMBL GEMs Wohlfahrtiimonas chitiniclastica BM Y, a genome-scale metabolic model of Wohlfahrtiimonas chitiniclastica BM Y. It holds 18 reactions and 18 genes.
The model file names no subsystems; reactions are grouped by the subsystem or pathway that their identifiers have in BiGG, VMH, KEGG or MetaCyc, so a group may be only a fragment of its pathway.

reaction | equation | compartment | EC | gene rule | PMID
CA2abc: Calcium transport via ABC system | ATP [cytosol] + H2O [cytosol] + Calcium [extracellular space] → ADP [cytosol] + Calcium [cytosol] + H+ [cytosol] + Phosphate [cytosol] | several | 3.6.3.8 | - | -
CYTBDpp: Cytochrome oxidase bd (ubiquinol-8: 2 protons) (periplasm) | 2 H+ [cytosol] + 0.5 O2 [cytosol] + Ubiquinol-8 [cytosol] → H2O [cytosol] + Ubiquinone-8 [cytosol] + 2 H+ [periplasm] | several | - | B9T10_RS02655 and B9T10_RS02660 | -
CYTBO3_4pp: Cytochrome oxidase bo3 (ubiquinol-8: 4 protons) (periplasm) | 4 H+ [cytosol] + 0.5 O2 [cytosol] + Ubiquinol-8 [cytosol] → H2O [cytosol] + Ubiquinone-8 [cytosol] + 4 H+ [periplasm] | several | - | cyoD and WP_018121824.1 and cyoC and WP_063455116.1 | -
FDH2: Formate dehydrogenase (quinone-8: 2 protons) | Formate [cytosol] + 3 H+ [cytosol] + Ubiquinone-8 [cytosol] → CO2 [cytosol] + Ubiquinol-8 [cytosol] + 2 H+ [extracellular space] | several | 1.2.2.1 | B9T10_RS02110 and fdxH and WP_082818379.1 | -
FDH3: Formate Dehydrogenase (menaquinone-8: 2 protons) | Formate [cytosol] + 3 H+ [cytosol] + Menaquinone 8 [cytosol] → CO2 [cytosol] + Menaquinol 8 [cytosol] + 2 H+ [extracellular space] | several | 1.2.2.1 | B9T10_RS02110 and fdxH and WP_082818379.1 | -
FDH4pp: Formate dehydrogenase (quinone-8) (periplasm) | 2 H+ [cytosol] + Ubiquinone-8 [cytosol] + Formate [periplasm] → Ubiquinol-8 [cytosol] + CO2 [periplasm] + H+ [periplasm] | several | - | (B9T10_RS02110 and fdxH) or (B9T10_RS02110 and WP_082818379.1) or (B9T10_RS02110 and fdxH and WP_082818379.1) | -
FDH4pp_1: Formate dehydrogenase (quinone-8) (periplasm) | 2 H+ [cytosol] + Ubiquinone-8 [cytosol] + Formate [periplasm] → CO2 [cytosol] + Ubiquinol-8 [cytosol] + H+ [periplasm] | several | 1.2.2.1 | B9T10_RS02110 and fdxH and WP_082818379.1 | -
FDH5pp: Formate Dehydrogenase (menaquinone-8) (periplasm) | 2 H+ [cytosol] + Menaquinone 8 [cytosol] + Formate [periplasm] → Menaquinol 8 [cytosol] + CO2 [periplasm] + H+ [periplasm] | several | - | (B9T10_RS02110 and fdxH) or (B9T10_RS02110 and fdxH and WP_082818379.1) | -
FDH5pp_1: Formate Dehydrogenase (menaquinone-8) (periplasm) | 2 H+ [cytosol] + Menaquinone 8 [cytosol] + Formate [periplasm] → CO2 [cytosol] + Menaquinol 8 [cytosol] + H+ [periplasm] | several | 1.2.2.1 | B9T10_RS02110 and fdxH and WP_082818379.1 | -
G3PD5: Glycerol-3-phosphate dehydrogenase (ubiquinone-8) | Glycerol 3-phosphate + Ubiquinone-8 → Dihydroxyacetone phosphate + Ubiquinol-8 | cytosol | - | WP_063455221.1 | -
G3PD6: Glycerol-3-phosphate dehydrogenase (menaquinone-8) | Glycerol 3-phosphate + Menaquinone 8 → Dihydroxyacetone phosphate + Menaquinol 8 | cytosol | - | WP_063455221.1 | -
G3PD7: Glycerol-3-phosphate dehydrogenase (demethylmenaquinone-8) | 2-Demethylmenaquinone 8 + Glycerol 3-phosphate → 2-Demethylmenaquinol 8 + Dihydroxyacetone phosphate | cytosol | 1.1.99.5 | WP_063455221.1 | -
L_LACD2: L-Lactate dehydrogenase (ubiquinone) | L-Lactate + Ubiquinone-8 → Pyruvate + Ubiquinol-8 | cytosol | 1.1.2.3 | lldD | -
POX: Pyruvate oxidase | H2O + Pyruvate + Ubiquinone-8 → Acetate + CO2 + Ubiquinol-8 | cytosol | - | WP_063455564.1 | -
L_LACD3: L-Lactate dehydrogenase (menaquinone) | L-Lactate + Menaquinone 8 → Menaquinol 8 + Pyruvate | cytosol | 1.1.2.3 | lldD | -
NADTRHD: NAD transhydrogenase | NAD+ + NADPH → NADH + NADP+ | cytosol | 1.6.1.3 | B9T10_RS09010 and B9T10_RS09005 and WP_008315388.1 | -
QRr | H+ + NADPH + Ubiquinone → NADP+ + Ubiquinol | cytosol | - | B9T10_RS03165 | -
TRDR: Thioredoxin reductase (NADPH) | H+ + NADPH + Oxidized thioredoxin → NADP+ + Reduced thioredoxin | cytosol | 1.8.1.9 | trxB or (WP_008314295.1 and trxB) | -